Organism: Miscanthus sinensis
Source: MapMan bin assignment (PLAZA 5.0)

Genes assigned to this bin (4):
Misin05G146600, Misin06G135600, Misin16G077600, Misin17G068000

MapMan bin: Cellular respiration > tricarboxylic acid cycle > 2-oxoglutarate dehydrogenase complex > dihydrolipoamide dehydrogenase component E3
Identifier: 2.3.4.3
Parent bin: Cellular respiration > tricarboxylic acid cycle > 2-oxoglutarate dehydrogenase complex
